A KEGG organism pathway
Organism: Candidatus Liberibacter americanus (Prokaryotes > Bacteria > Alphaproteobacteria > Liberibacter)
Projected from a reference pathway through KEGG orthologs, so not all of it need apply to this organism.

[Reaction sequence 1 (genes listed for only part of it)]
1) Tetrahydrofolate <=> 5,10-Methylenetetrahydrofolate. 5,10-Methylenetetrahydrofolate + Glycine + H2O <=> Tetrahydrofolate + L-Serine (R00945, EC 2.1.2.1). Catalysed by glycine hydroxymethyltransferase: glyA (lam_329).
2) 5,10-Methylenetetrahydrofolate <=> 5,10-Methenyltetrahydrofolate. 5,10-Methylenetetrahydrofolate + NADP+ <=> 5,10-Methenyltetrahydrofolate + NADPH (R01220, EC 1.5.1.5). Catalysed by methylenetetrahydrofolate dehydrogenase (NADP+) / methenyltetrahydrofolate cyclohydrolase: folD (lam_402).
3) 5,10-Methenyltetrahydrofolate <=> 10-Formyltetrahydrofolate. 5,10-Methenyltetrahydrofolate + H2O <=> 10-Formyltetrahydrofolate + H+ (R01655, EC 3.5.4.9). Catalysed by methylenetetrahydrofolate dehydrogenase (NADP+) / methenyltetrahydrofolate cyclohydrolase: folD.
4) 10-Formyltetrahydrofolate <=> Tetrahydrofolate. Reaction R00943. No gene is listed for this step.

[Further reactions]
5,10-Methylenetetrahydrofolate <=> Dihydrofolate. dUMP + 5,10-Methylenetetrahydrofolate <=> Dihydrofolate + dTMP (R02101, EC 2.1.1.45). Catalysed by thymidylate synthase: thyA (lam_746).
Dihydrofolate <=> Tetrahydrofolate. Tetrahydrofolate + NAD+ <=> Dihydrofolate + NADH + H+ (R00936, EC 1.5.1.3). Catalysed by dihydrofolate reductase: folA (lam_747).
Dihydrofolate <=> Tetrahydrofolate. Tetrahydrofolate + NADP+ <=> Dihydrofolate + NADPH + H+ (R00939, EC 1.5.1.3). Catalysed by dihydrofolate reductase: folA.
Folinic acid => 5,10-Methenyltetrahydrofolate. ATP + Folinic acid + H+ <=> ADP + Orthophosphate + 5,10-Methenyltetrahydrofolate (R02301, EC 6.3.3.2). Catalysed by 5-formyltetrahydrofolate cyclo-ligase: lam_024.
5,10-Methenyltetrahydrofolate => Tetrahydrofolate. 5'-Phosphoribosylglycinamide + 5,10-Methenyltetrahydrofolate + H2O <=> 5'-Phosphoribosyl-N-formylglycinamide + Tetrahydrofolate (R04326, EC 2.1.2.2). Catalysed by phosphoribosylglycinamide formyltransferase 1: purN (lam_991).
10-Formyltetrahydrofolate => Tetrahydrofolate. 10-Formyltetrahydrofolate + H2O <=> Formate + Tetrahydrofolate (R00944, EC 3.5.1.10). Catalysed by formyltetrahydrofolate deformylase: purU (lam_965).
10-Formyltetrahydrofolate => Tetrahydrofolate. L-Methionyl-tRNA + 10-Formyltetrahydrofolate <=> Tetrahydrofolate + N-Formylmethionyl-tRNA (R03940, EC 2.1.2.9). Catalysed by methionyl-tRNA formyltransferase: fmt (lam_888).
10-Formyltetrahydrofolate <=> Tetrahydrofolate. 10-Formyltetrahydrofolate + 5'-Phosphoribosylglycinamide <=> Tetrahydrofolate + 5'-Phosphoribosyl-N-formylglycinamide (R04325, EC 2.1.2.2). Catalysed by phosphoribosylglycinamide formyltransferase 1: purN.
10-Formyltetrahydrofolate <=> Tetrahydrofolate. 10-Formyltetrahydrofolate + 1-(5'-Phosphoribosyl)-5-amino-4-imidazolecarboxamide <=> Tetrahydrofolate + 1-(5'-Phosphoribosyl)-5-formamido-4-imidazolecarboxamide (R04560, EC 2.1.2.3). Catalysed by phosphoribosylaminoimidazolecarboxamide formyltransferase / IMP cyclohydrolase: purH (lam_031).
Folate => Tetrahydrofolate. Tetrahydrofolate + 2 NAD+ <=> Folate + 2 NADH + 2 H+ (R00937, EC 1.5.1.3). Catalysed by dihydrofolate reductase: folA.
Folate => Tetrahydrofolate. Tetrahydrofolate + 2 NADP+ <=> Folate + 2 NADPH + 2 H+ (R00940, EC 1.5.1.3). Catalysed by dihydrofolate reductase: folA.
Folate <=> Dihydrofolate. Dihydrofolate + NAD+ <=> Folate + NADH + H+ (R02235, EC 1.5.1.3). Catalysed by dihydrofolate reductase: folA.
Folate <=> Dihydrofolate. Dihydrofolate + NADP+ <=> Folate + NADPH + H+ (R02236, EC 1.5.1.3). Catalysed by dihydrofolate reductase: folA.

The pathway described above: One carbon pool by folate - Candidatus Liberibacter americanus
KEGG pathway lar00670
Class: Metabolism > Metabolism of cofactors and vitamins
